One subsystem of AGORA2 Paenisporosarcina sp TG 14, a genome-scale metabolic model of Paenisporosarcina sp TG 14, version 2.01: 16 reactions and 15 genes.
Reactions are grouped by the subsystem they have in other AGORA2 strains.

1. gluconokinase, EC 2.7.1.12
   ATP + D-gluconate -> 6-Phospho-D-gluconate + ADP + H+  (cytoplasm)
   Genes: C406_RS0105295

2. Phosphogluconate Dehydrogenase, EC 1.1.1.351, 1.1.1.44
   6-Phospho-D-gluconate + NADP+ -> CO2 + NADPH + D-ribulose 5-phosphate(2-)  (cytoplasm)
   Genes: C406_RS0105305

3. Ribulose 5-Phosphate 3-Epimerase, EC 5.1.3.1
   D-ribulose 5-phosphate(2-) <-> D-xylulose 5-phosphate(2-)  (cytoplasm)
   Genes: C406_RS0111710

4. Transketolase, EC 2.2.1.1
   alpha-D-Ribose 5-phosphate + D-xylulose 5-phosphate(2-) <-> Glyceraldehyde 3-phosphate + Sedoheptulose 7-phosphate  (cytoplasm)
   Genes: C406_RS0109675

5. 2-Deoxy-D-ribose-5-phosphate acetaldehyde-lyase, EC 4.1.2.4
   2-deoxy-D-ribose 5-phosphate(2-) <-> Acetaldehyde + Glyceraldehyde 3-phosphate  (cytoplasm)
   Genes: C406_RS0108320

6. Transaldolase, EC 2.2.1.2
   Glyceraldehyde 3-phosphate + Sedoheptulose 7-phosphate <-> D-Erythrose 4-phosphate + D-Fructose 6-phosphate  (cytoplasm)
   Genes: C406_RS0118385

7. Sedoheptulose 1,7-bisphosphate D-glyceraldehyde-3-phosphate-lyase, EC 4.1.2.13
   Sedoheptulose 1,7-bisphosphate <-> Dihydroxyacetone phosphate + D-Erythrose 4-phosphate  (cytoplasm)
   Genes: C406_RS0101560 or C406_RS0118380 or C406_RS0113745

8. Transketolase, EC 2.2.1.1
   D-Erythrose 4-phosphate + D-xylulose 5-phosphate(2-) <-> D-Fructose 6-phosphate + Glyceraldehyde 3-phosphate  (cytoplasm)
   Genes: C406_RS0109675

9. ATPSedoheptulose 7-phosphate 1-phosphotransferase, EC 2.7.1.11
   ATP + Sedoheptulose 7-phosphate -> ADP + H+ + Sedoheptulose 1,7-bisphosphate  (cytoplasm)
   Genes: C406_RS0107100

10. Ribose-5-Phosphate Isomerase, EC 5.3.1.6
   alpha-D-Ribose 5-phosphate <-> D-ribulose 5-phosphate(2-)  (cytoplasm)
   Genes: C406_RS0117640

11. phosphogluconate dehydrogenase, NAD-dependent
   6-Phospho-D-gluconate + NAD+ -> CO2 + NADH + D-ribulose 5-phosphate(2-)  (cytoplasm)
   Genes: C406_RS0105305

12. beta-D-Glucose:NAD+ 1-oxoreductase, EC 1.1.1.47
   beta D-glucose + NAD+ <-> Gluconolactone + H+ + NADH  (cytoplasm)
   Genes: C406_RS0112195 or C406_RS0114120

13. beta-D-Glucose:NADP+ 1-oxoreductase, EC 1.1.1.47
   beta D-glucose + NADP+ <-> Gluconolactone + H+ + NADPH  (cytoplasm)
   Genes: C406_RS0114120 or C406_RS0112195

14. Phosphopentomutase, EC 5.4.2.-, 5.4.2.2, 5.4.2.7
   alpha-D-Ribose 1-phosphate <-> alpha-D-Ribose 5-phosphate  (cytoplasm)
   Genes: C406_RS0109615

15. Phosphoribosylpyrophosphate Synthetase, EC 2.7.6.1
   ATP + alpha-D-Ribose 5-phosphate <-> AMP + H+ + 5-Phospho-alpha-D-ribose 1-diphosphate  (cytoplasm)
   Genes: C406_RS0108910

16. 2-Deoxy-D-Ribose 1-Phosphate 1, 5-Phosphomutase Ec:5.4.2.7
   2-Deoxy-D-ribose 1-phosphate <-> 2-deoxy-D-ribose 5-phosphate(2-)  (cytoplasm)
   Genes: C406_RS0109615

Subsystem: Pentose phosphate pathway